Organism: Saliterribacillus persicus. Proteins placed by automatic annotation (unreviewed entries).

Member: glycine hydroxymethyltransferase (EC 2.1.2.1). Genes: glyA (DFR57_101315, A0A368YAZ8)
  (6R)-5,10-methylene-5,6,7,8-tetrahydrofolate + glycine + H2O = (6S)-5,6,7,8-tetrahydrofolate + L-serine [RHEA:15481]
Member: methenyltetrahydrofolate cyclohydrolase (EC 3.5.4.9); methylenetetrahydrofolate dehydrogenase (NADP(+)) (EC 1.5.1.5). Genes: folD (DFR57_111146, A0A368XBR7)
  (6R)-5,10-methenyltetrahydrofolate + H2O = (6R)-10-formyltetrahydrofolate + H(+) [RHEA:23700]
  (6R)-5,10-methylene-5,6,7,8-tetrahydrofolate + NADP(+) = (6R)-5,10-methenyltetrahydrofolate + NADPH [RHEA:22812]
Other members. Genes: DFR57_11454 (A0A368XCU9)

Pathway: tetrahydrofolate interconversion (one-carbon metabolism) in Saliterribacillus persicus.
